Organism: Neptunomonas antarctica. Proteins placed by automatic annotation (unreviewed entries).

Member: cysteine desulfurase (EC 2.8.1.7). Genes: iscS (SAMN05421760_11315, A0A1N7P7I5)
  (sulfur carrier)-H + L-cysteine = (sulfur carrier)-SH + L-alanine [RHEA:43892]

Pathway: iron-sulfur cluster biosynthesis (cofactor biosynthesis) in Neptunomonas antarctica.
